Pathway: Monobactam biosynthesis - Sediminicurvatus halobius
KEGG pathway shai00261
Organism: Sediminicurvatus halobius (Prokaryotes > Bacteria > other Gammaproteobacteria > Sediminicurvatus)
Genes are placed on KEGG's reference pathway by orthology. The organism may not use every step.
Class: Metabolism > Biosynthesis of other secondary metabolites

## Reactions
- L-Aspartate => 4-Phospho-L-aspartate. ATP + L-Aspartate <=> ADP + 4-Phospho-L-aspartate (R00480, EC 2.7.2.4). Catalysed by aspartate kinase: LMH63_07820.
- Sulfate => Adenylyl sulfate. ATP + Sulfate <=> Diphosphate + Adenylyl sulfate (R00529, EC 2.7.7.4). Catalysed by sulfate adenylyltransferase: LMH63_03585.
- Pyruvate + L-Aspartate 4-semialdehyde => (2S,4S)-4-Hydroxy-2,3,4,5-tetrahydrodipicolinate. L-Aspartate 4-semialdehyde + Pyruvate <=> (2S,4S)-4-Hydroxy-2,3,4,5-tetrahydrodipicolinate + H2O (R10147, EC 4.3.3.7). Catalysed by 4-hydroxy-tetrahydrodipicolinate synthase: dapA (LMH63_03165).
- (2S,4S)-4-Hydroxy-2,3,4,5-tetrahydrodipicolinate => 2,3,4,5-Tetrahydrodipicolinate. 2,3,4,5-Tetrahydrodipicolinate + NAD+ + H2O <=> (2S,4S)-4-Hydroxy-2,3,4,5-tetrahydrodipicolinate + NADH + H+ (R04198, EC 1.17.1.8). Catalysed by 4-hydroxy-tetrahydrodipicolinate reductase: dapB (LMH63_07255).
- (2S,4S)-4-Hydroxy-2,3,4,5-tetrahydrodipicolinate => 2,3,4,5-Tetrahydrodipicolinate. 2,3,4,5-Tetrahydrodipicolinate + NADP+ + H2O <=> (2S,4S)-4-Hydroxy-2,3,4,5-tetrahydrodipicolinate + NADPH + H+ (R04199, EC 1.17.1.8). Catalysed by 4-hydroxy-tetrahydrodipicolinate reductase: dapB.

## Other genes on the map
- asd (LMH63_04890): aspartate-semialdehyde dehydrogenase [K00133; EC 1.2.1.11]
